UMP biosynthesis via de novo pathway in Mongoliibacter ruber

Class: Pyrimidine metabolism. Proteins placed by automatic annotation (unreviewed entries).

Sub-pathway: (S)-dihydroorotate from bicarbonate
Step 1 of 3: carbamoyl-phosphate synthase (glutamine-hydrolyzing) (EC 6.3.5.5); glutaminase (EC 3.5.1.2). Genes: carA (CLW00_108131, A0A2T0WJD3)
  hydrogencarbonate + L-glutamine + 2 ATP + H2O = carbamoyl phosphate + L-glutamate + 2 ADP + phosphate + 2 H(+) [RHEA:18633]
  L-glutamine + H2O = L-glutamate + NH4(+) [RHEA:15889]
Step 2 of 3: aspartate carbamoyltransferase (EC 2.1.3.2). Genes: pyrB (CLW00_10823, A0A2T0WIL6)
  carbamoyl phosphate + L-aspartate = N-carbamoyl-L-aspartate + phosphate + H(+) [RHEA:20013]

Sub-pathway: orotate from (S)-dihydroorotate (quinone route)
Step 1 of 1: dihydroorotate dehydrogenase (quinone) (EC 1.3.5.2). Genes: pyrD (CLW00_108103, A0A2T0WIV0)
  (S)-dihydroorotate + a quinone = orotate + a quinol [RHEA:30187]

Sub-pathway: UMP from orotate
Step 1 of 2: orotate phosphoribosyltransferase (EC 2.4.2.10). Genes: pyrE (CLW00_105190, A0A2T0WMZ4)
  orotidine 5'-phosphate + diphosphate = orotate + 5-phospho-alpha-D-ribose 1-diphosphate [RHEA:10380]
Step 2 of 2: orotidine-5'-phosphate decarboxylase (EC 4.1.1.23). Genes: CLW00_108106 (A0A2T0WIT7)
  orotidine 5'-phosphate + H(+) = UMP + CO2 [RHEA:11596]
